MapMan bin: Lipid metabolism > lipid droplet-associated activities > peroxygenase (CALEOSIN/CLO/PXG)
Species: Hordeum vulgare
Database: MapMan bin assignment (PLAZA 5.0)
Identifier: 5.9.3
Parent bin: Lipid metabolism > lipid droplet-associated activities

Genes assigned to this bin (10):
- Horvu_MOREX_2H01G537000
- Horvu_MOREX_7H01G237900
- Horvu_MOREX_2H01G536600
- Horvu_MOREX_6H01G455600
- Horvu_MOREX_2H01G535500
- Horvu_MOREX_6H01G455900
- Horvu_MOREX_3H01G416700
- Horvu_MOREX_2H01G536500
- Horvu_MOREX_4H01G378700
- Horvu_MOREX_7H01G237700
